NAD(+) biosynthesis in Pitta sordida

Class: Cofactor biosynthesis. Proteins placed by automatic annotation (unreviewed entries).

Sub-pathway: nicotinamide D-ribonucleotide from 5-phospho-alpha-D-ribose 1-diphosphate and nicotinamide
Step 1 of 1: nicotinamide phosphoribosyltransferase (EC 2.4.2.12). Genes: Nampt (PITSOR_R14583, A0A851EWR0)
  beta-nicotinamide D-ribonucleotide + diphosphate = 5-phospho-alpha-D-ribose 1-diphosphate + nicotinamide + H(+) [RHEA:16149]

Sub-pathway: nicotinate D-ribonucleotide from nicotinate
Step 1 of 1: nicotinate phosphoribosyltransferase (EC 6.3.4.21). Genes: Naprt (PITSOR_R07397, A0A851FMK6)
  5-phospho-alpha-D-ribose 1-diphosphate + nicotinate + ATP + H2O = nicotinate beta-D-ribonucleotide + ADP + phosphate + diphosphate [RHEA:36163]

Sub-pathway: deamido-NAD(+) from nicotinate D-ribonucleotide
Step 1 of 1: nicotinate-nucleotide adenylyltransferase (EC 2.7.7.18); nicotinamide-nucleotide adenylyltransferase (EC 2.7.7.1). Genes: Nmnat3 (PITSOR_R01782, A0A851F962), Nmnat1 (PITSOR_R03658, A0A851FFF1)
  nicotinate beta-D-ribonucleotide + ATP + H(+) = deamido-NAD(+) + diphosphate [RHEA:22860]
  beta-nicotinamide D-ribonucleotide + ATP + H(+) = diphosphate + NAD(+) [RHEA:21360]

Not placed at a step:
Other members. Genes: Qprt (PITSOR_R12765, A0A851F7U3), Nadsyn1 (PITSOR_R09631, A0A851FQT6)
